Oxalate degradation in Kribbella antiqua

Class: Metabolic intermediate degradation. Proteins placed by automatic annotation (unreviewed entries).

Sub-pathway: CO(2) and formate from oxalate
Step 1 of 2: formyl-CoA transferase (EC 2.8.3.16). Genes: frc (EV646_10915, A0A4R2IIS3)
  formyl-CoA + oxalate = oxalyl-CoA + formate [RHEA:16545]
